Organism: Elaeis guineensis
Source: MapMan bin assignment (PLAZA 5.0)

Genes assigned to this bin (2):
- p5.00_sc00028_p0067
- p5.00_sc00145_p0004

MapMan bin: RNA processing > organelle machinery > pre-mRNA splicing > plastidial RNA splicing > splicing factor (CFM3)
Identifier: 16.11.4.1.3
Parent bin: RNA processing > organelle machinery > pre-mRNA splicing > plastidial RNA splicing
